One subsystem of EMBL GEMs Haloechinothrix alba DSM 45207, a genome-scale metabolic model of Haloechinothrix alba DSM 45207: 3 reactions and 5 genes.
The model file names no subsystems; reactions are grouped by the subsystem or pathway that their identifiers have in BiGG, VMH, KEGG or MetaCyc, so a group may be only a fragment of its pathway.

- L-Alanine + H2O + Nicotinamide adenine dinucleotide => H+ + Nicotinamide adenine dinucleotide - reduced + Ammonium + Pyruvate in the cytosol. L-alanine dehydrogenase (EC 1.4.1.1), encoded by WP_089303226.1.
- Glyceraldehyde 3-phosphate + L-Glutamine + Alpha-D-Ribose 5-phosphate => L-Glutamate + H+ + 3 H2O + Phosphate + Pyridoxal 5'-phosphate in the cytosol. Pyridoxal-5-phosphate synthase, encoded by WP_089301165.1 and WP_089301168.1.
- N2-Acetyl-L-ornithine + L-Glutamate <=> N-Acetyl-L-glutamate + Ornithine in the cytosol. Ornithine transacetylase (EC 2.3.1.35), encoded by WP_089302212.1 or WP_089303061.1.

Genes: WP_089303226.1, WP_089302212.1, WP_089303061.1, WP_089301165.1, WP_089301168.1

Subsystem: Amino Acid Metabolism